MapMan bin: Multi-process regulation > Rop-GTPase regulatory system > RopGEF guanine nucleotide exchange factor activities
Species: Citrus clementina
Database: MapMan bin assignment (PLAZA 5.0)
Identifier: 27.4.3
Parent bin: Multi-process regulation > Rop-GTPase regulatory system
Child terms with annotated genes: Multi-process regulation > Rop-GTPase regulatory system > RopGEF guanine nucleotide exchange factor activities > exchange factor (PRONE) (8); Multi-process regulation > Rop-GTPase regulatory system > RopGEF guanine nucleotide exchange factor activities > exchange factor (DHR2) (1); Multi-process regulation > Rop-GTPase regulatory system > RopGEF guanine nucleotide exchange factor activities > exchange factor (SWAP70) (1)

Multi-process regulation > Rop-GTPase regulatory system > RopGEF guanine nucleotide exchange factor activities > exchange factor (PRONE) (8):
Ciclev10004016m.g, LOC18034643, LOC18035876, LOC18039693, LOC18041354, LOC18044897, LOC18047022, LOC18055735

Multi-process regulation > Rop-GTPase regulatory system > RopGEF guanine nucleotide exchange factor activities > exchange factor (DHR2) (1):
- LOC18039885 (guanine nucleotide exchange factor SPIKE 1)

Multi-process regulation > Rop-GTPase regulatory system > RopGEF guanine nucleotide exchange factor activities > exchange factor (SWAP70) (1):
- LOC18044821 (differentially expressed in FDCP 6 homolog)
